1578165.6 (emmamglass/ProbioticsAndWomensHealth): Fatty Acid Degradation
Organism: Mycobacteroides saopaulense
12 reactions and 77 genes.
The model file names no subsystems; reactions are grouped by the subsystem or pathway that their identifiers have in BiGG, VMH, KEGG or MetaCyc, so a group may be only a fragment of its pathway.
Gene identifiers with a prefix, such as toy:FO059_07865, appear to be sequence matches in KEGG and can belong to other species.

reaction | equation | compartment | EC | gene rule | PMID
primary_alcohol:NAD+ oxidoreductase | 1-Alcohol + NAD <=> RCHO + NADH + H+ | cytosol | 1.1.1.1, 1.1.1.71 | toy:FO059_07865 or rpe:RPE_2019 or msao:MYCSP_10165 or mmv:MYCMA_0521 or msao:MYCSP_21255 or efa:EF0111 or mdx:BTO20_12475 | -
Aldehyde:NAD+ oxidoreductase | H2O + NAD + RCHO <=> Fatty acid + NADH + 2 H+ | cytosol | 1.2.1.3, 1.2.1.5 | msao:MYCSP_20905 or msao:MYCSP_16810 or gdi:GDI0461 or msao:MYCSP_21480 or msao:MYCSP_05380 | -
Acetyl-Coa C-Acyltransferase, Putative / 3-Ketoacyl-Coa Thiolase, Putative | 2 Acetyl-CoA <=> Acetoacetyl-CoA + CoA | cytosol | 2.3.1.9 | msao:MYCSP_05255 or msao:MYCSP_17665 or sjp:SJA_C1-02090 or barc:AOA65_0022 or msao:MYCSP_03535 or msao:MYCSP_03465 or msao:MYCSP_02630 or msal:DSM43276_04304 or msao:MYCSP_02570 or msao:MYCSP_06495 or msao:MYCSP_19500 or ntp:CRH09_19100 or reh:H16_A2148 | -
Long-Chain-3-Hydroxyacyl-Coa Dehydrogenase | NAD + (S)-3-Hydroxybutyryl-CoA <=> NADH + H+ + Acetoacetyl-CoA | cytosol | 1.1.1.211, 1.1.1.35 | msao:MYCSP_03540 | -
Butanoyl-CoA:oxygen 2-oxidoreductase | FAD + Butyryl-CoA <=> Crotonyl-CoA + FADH2 | cytosol | 1.3.3.6, 1.3.8.1, 1.3.99.- | bpf:BpOF4_07045 or reh:H16_B0752 or rca:Rcas_1889 or msao:MYCSP_01415 or msao:MYCSP_22455 or msao:MYCSP_04660 or msao:MYCSP_16100 or rpa:RPA1710 or rpa:RPA1709 or fnu:FN1424 or rpc:RPC_2197 or msao:MYCSP_01070 or mche:BB28_17780 or psee:FRP1_20730 or thep:DYI95_006245 or ptb:DER53_04220 or rha:RHA1_ro10306 or cdo:CDOO_09020 or msao:MYCSP_16735 or psey:GU243_03785 or msao:MYCSP_08070 or rpt:Rpal_1908 or cuh:BJN34_31060 or bbet:F8237_09150 or bmb:BruAb1_1314 or fre:Franean1_4497 or msao:MYCSP_16490 | -
Probable Enoyl-Coa Hydratase/Isomerase | H2O + Crotonyl-CoA <=> (S)-3-Hydroxybutyryl-CoA | cytosol | 4.2.1.-, 4.2.1.17, 4.2.1.55 | nod:FOH10_04785 or msao:MYCSP_17820 or msao:MYCSP_04035 or msao:MYCSP_17830 or msao:MYCSP_05220 or dex:HWD60_13890 or msao:MYCSP_06655 or msao:MYCSP_12185 or msao:MYCSP_03460 or msao:MYCSP_04640 or msao:MYCSP_03540 or mcv:BN43_60020 or msao:MYCSP_22265 or msao:MYCSP_21395 or msao:MYCSP_05230 or msao:MYCSP_15290 or msao:MYCSP_21305 or mab:MAB_4164 or msao:MYCSP_02600 or msao:MYCSP_03450 or msao:MYCSP_14185 | -
(S)-3-Hydroxybutanoyl-CoA 3-epimerase | (S)-3-Hydroxybutyryl-CoA <=> (R)-3-Hydroxybutanoyl-CoA | cytosol | 5.1.2.3 | msao:MYCSP_03540 | -
Glutaryl-CoA:(acceptor) 2,3-oxidoreductase (decarboxylating) | FAD + H+ + Glutaryl-CoA <=> CO2 + Crotonyl-CoA + FADH2 | cytosol | 1.3.99.7 | msao:MYCSP_21500 | -
Lauroyl-CoA:(acceptor) 2,3-oxidoreductase | (2E)-Dodecenoyl-CoA + FADH2 => Lauroyl-CoA + FAD | cytosol | 1.3.3.6, 1.3.99.-, 1.3.99.13 | rha:RHA1_ro02715 or rca:Rcas_1889 or msao:MYCSP_01415 or msao:MYCSP_22455 or msao:MYCSP_04660 or msao:MYCSP_16100 or rpa:RPA1710 or rpa:RPA1709 or rpc:RPC_2197 or msao:MYCSP_01070 or mche:BB28_17780 or psee:FRP1_20730 or rha:RHA1_ro10306 or cdo:CDOO_09020 or msao:MYCSP_16735 or psey:GU243_03785 or msao:MYCSP_08070 or rpt:Rpal_1908 or cuh:BJN34_31060 or bbet:F8237_09150 or fre:Franean1_4497 or msao:MYCSP_16490 | -
Octanoyl-CoA:oxygen 2-oxidoreductase | (2E)-Octenoyl-CoA + FADH2 => Octanoyl-CoA + FAD | cytosol | 1.3.3.6, 1.3.99.-, 1.3.99.13 | rha:RHA1_ro02715 or rca:Rcas_1889 or msao:MYCSP_01415 or msao:MYCSP_22455 or msao:MYCSP_04660 or msao:MYCSP_16100 or rpa:RPA1710 or rpa:RPA1709 or rpc:RPC_2197 or msao:MYCSP_01070 or mche:BB28_17780 or psee:FRP1_20730 or rha:RHA1_ro10306 or cdo:CDOO_09020 or msao:MYCSP_16735 or psey:GU243_03785 or msao:MYCSP_08070 or rpt:Rpal_1908 or cuh:BJN34_31060 or bbet:F8237_09150 or fre:Franean1_4497 or msao:MYCSP_16490 | -
Decanoyl-CoA:(acceptor) 2,3-oxidoreductase | (2E)-Decenoyl-CoA + FADH2 => Decanoyl-CoA + FAD | cytosol | 1.3.3.6, 1.3.99.-, 1.3.99.13 | rha:RHA1_ro02715 or rca:Rcas_1889 or msao:MYCSP_01415 or msao:MYCSP_22455 or msao:MYCSP_04660 or msao:MYCSP_16100 or rpa:RPA1710 or rpa:RPA1709 or rpc:RPC_2197 or msao:MYCSP_01070 or mche:BB28_17780 or psee:FRP1_20730 or rha:RHA1_ro10306 or cdo:CDOO_09020 or msao:MYCSP_16735 or psey:GU243_03785 or msao:MYCSP_08070 or rpt:Rpal_1908 or cuh:BJN34_31060 or bbet:F8237_09150 or fre:Franean1_4497 or msao:MYCSP_16490 | -
cis,cis-3,6-Dodecadienoyl-CoA delta3-cis-delta2-trans-isomerase | cis,cis-3,6-Dodecadienoyl-CoA <=> trans,cis-Lauro-2,6-dienoyl-CoA | cytosol | 5.3.3.8 | noz:DMB37_01555 or msao:MYCSP_04145 | -